MapMan bin: Lipid metabolism > fatty acid biosynthesis > citrate shuttle > ATP-dependent citrate lyase heterodimer > alpha chain
Species: Ceratophyllum demersum
Database: MapMan bin assignment (PLAZA 5.0)
Identifier: 5.1.1.2.1
Parent bin: Lipid metabolism > fatty acid biosynthesis > citrate shuttle > ATP-dependent citrate lyase heterodimer

Genes assigned to this bin (2):
- CDE05G0530
- CDE08G1411
